Organism: Rostratula benghalensis. Proteins placed by automatic annotation (unreviewed entries).

Member: non-specific serine/threonine protein kinase (EC 2.7.11.1). Genes: Dcaf1 (ROSBEN_R00172, A0A7L0DDX3)
  L-seryl-[protein] + ATP = O-phospho-L-seryl-[protein] + ADP + H(+) [RHEA:17989]
  L-threonyl-[protein] + ATP = O-phospho-L-threonyl-[protein] + ADP + H(+) [RHEA:46608]
Member: small monomeric GTPase (EC 3.6.5.2). Genes: Rab40b (ROSBEN_R00910, A0A7L0D6V8), Rab40c (ROSBEN_R08447, A0A7L0DDP2)
  GTP + H2O = GDP + phosphate + H(+) [RHEA:19669]
Other members. Genes: Kctd21 (ROSBEN_R03124, A0A7L0CIQ1), March11 (ROSBEN_R11956, A0A7L0CJ85), Hectd1 (ROSBEN_R09179, A0A7L0CJW2), Mkrn1 (ROSBEN_R06081, A0A7L0CK76), Spsb4 (ROSBEN_R03329, A0A7L0CLE1), Cul3 (ROSBEN_R03298, A0A7L0CLJ4), Socs1_0 (ROSBEN_R03201, A0A7L0CM45), Mib1 (ROSBEN_R03693, A0A7L0CMH6), Rnf138 (ROSBEN_R03672, A0A7L0CMZ6), Cblb (ROSBEN_R00571, A0A7L0CP35), Cul4b (ROSBEN_R05033, A0A7L0CPB5), Cul5 (ROSBEN_R08984, A0A7L0CPG4), Siah3 (ROSBEN_R00704, A0A7L0CPI9), Ltn1_0 (ROSBEN_R07685, A0A7L0CQP9), Socs2 (ROSBEN_R14826, A0A7L0CQY6), Asb6 (ROSBEN_R04790, A0A7L0CQZ1), Prkn (ROSBEN_R12032, A0A7L0CRL9), Asb9 (ROSBEN_R02160, A0A7L0CT34), Asb15 (ROSBEN_R01736, A0A7L0CTD7), Asb11 (ROSBEN_R02175, A0A7L0CTE3), Rnf114 (ROSBEN_R00346, A0A7L0CTL4), Klhl22 (ROSBEN_R07360, A0A7L0CTW2), Rnf185 (ROSBEN_R07345, A0A7L0CU11), Trip12 (ROSBEN_R03295, A0A7L0CUD5), Rnf182_0 (ROSBEN_R11263, A0A7L0CUT5), Wwp2 (ROSBEN_R12133, A0A7L0CUW4), Socs6 (ROSBEN_R08486, A0A7L0CVD6), Siah1 (ROSBEN_R00640, A0A7L0CVI2), Tiparp (ROSBEN_R09137, A0A7L0CVL8), Hecw1 (ROSBEN_R11255, A0A7L0CVX8), Rnf166 (ROSBEN_R02005, A0A7L0CW01), Dcaf13 (ROSBEN_R11222, A0A7L0CWI5), Herc2 (ROSBEN_R03711, A0A7L0CXE3), Fbxo43 (ROSBEN_R03937, A0A7L0CXL8), Dtx3l_0 (ROSBEN_R07871, A0A7L0CXP1), Fbxo31 (ROSBEN_R01998, A0A7L0CXV3), Asb2 (ROSBEN_R09117, A0A7L0CY37), Ltn1_1 (ROSBEN_R07686, A0A7L0CY46), Rnf152 (ROSBEN_R11961, A0A7L0CY72), Ube4b (ROSBEN_R07471, A0A7L0CY91), Spsb1 (ROSBEN_R07502, A0A7L0CYC3), Mib2 (ROSBEN_R13866, A0A7L0CYE9), Klhl17 (ROSBEN_R13870, A0A7L0CYJ8), Sh3rf1 (ROSBEN_R11201, A0A7L0CZ16), Cbll1 (ROSBEN_R14127, A0A7L0CZD5), Socs5 (ROSBEN_R12743, A0A7L0D0E6), Klhl3 (ROSBEN_R07437, A0A7L0D1M3), Ubac1 (ROSBEN_R04934, A0A7L0D1U1), Asb13 (ROSBEN_R12749, A0A7L0D1Z0), Chfr (ROSBEN_R11835, A0A7L0D256), Asb14 (ROSBEN_R02394, A0A7L0D2I8), Nedd4 (ROSBEN_R13685, A0A7L0D2S1), Ubr1 (ROSBEN_R13539, A0A7L0D2U6), Mylip (ROSBEN_R12933, A0A7L0D3D0), Cul1 (ROSBEN_R14424, A0A7L0D4C8), Fbxo32 (ROSBEN_R00774, A0A7L0D5F2), Asb1 (ROSBEN_R03249, A0A7L0D5G9), Asb7 (ROSBEN_R06496, A0A7L0D5R0), Cish (ROSBEN_R00171, A0A7L0D5X0), Uba6 (ROSBEN_R12774, A0A7L0D6I5), Fbxo5 (ROSBEN_R05801, A0A7L0D6Y0), Wsb1 (ROSBEN_R06653, A0A7L0D7S5), Sh3rf3 (ROSBEN_R02112, A0A7L0D824), Traf6 (ROSBEN_R05945, A0A7L0D8D3), Klhl25 (ROSBEN_R05110, A0A7L0D8G9), Rnf146 (ROSBEN_R10157, A0A7L0D8N5), Klhl15 (ROSBEN_R02164, A0A7L0D8Y1), Cul4a (ROSBEN_R14228, A0A7L0D935), Rad18 (ROSBEN_R08329, A0A7L0D9B3), Klhl36 (ROSBEN_R14418, A0A7L0D9C0), Uhrf1 (ROSBEN_R12573, A0A7L0D9S1), Siah2 (ROSBEN_R00286, A0A7L0D9Z9), Nedd4l (ROSBEN_R11335, A0A7L0DA10), Rnf2 (ROSBEN_R00515, A0A7L0DBC8), Uhrf2 (ROSBEN_R01214, A0A7L0DBK7), Asb3 (ROSBEN_R05790, A0A7L0DBK9), Anapc2 (ROSBEN_R09766, A0A7L0DBR9), Ifi35_1 (ROSBEN_R15482, A0A7L0DBZ6), Znrf3 (ROSBEN_R09977, A0A7L0DC75), Tulp4 (ROSBEN_R12819, A0A7L0DCR2), Cul2 (ROSBEN_R01110, A0A7L0DCX0), Spop (ROSBEN_R06803, A0A7L0DDE9), Asb4 (ROSBEN_R04201, A0A7L0DDU9), Rnf43 (ROSBEN_R00944, A0A7L0DE05), Klhl21 (ROSBEN_R05745, A0A7L0DEM8), Mycbp2 (ROSBEN_R13046, A0A7L0DF77), Neurl2 (ROSBEN_R14444, A0A7L0DHH6), Asb10 (ROSBEN_R11324, A0A7L0DHM4), Ube4a (ROSBEN_R04162, A0A7L0DHQ7), Dtx3l_1 (ROSBEN_R14120, A0A7L0DIN6), Fbxo45 (ROSBEN_R10778, A0A7L0DJL3), Fbxo25 (ROSBEN_R01478, A0A7L0DJQ0), Socs4 (ROSBEN_R07090, A0A7L0DK05), Socs3 (ROSBEN_R12341, A0A7L0DK62), Rnf20 (ROSBEN_R07119, A0A7L0DKR3), Cbl (ROSBEN_R01211, A0A7L0DKZ3), Smurf1 (ROSBEN_R11426, A0A7L0DL81), Anapc16 (ROSBEN_R04547, A0A7L0DLD0), Dtx4 (ROSBEN_R14429, A0A7L0DLE3), Asb12 (ROSBEN_R14683, A0A7L0DLN4), Socs7 (ROSBEN_R14680, A0A7L0DMH3), Asb18 (ROSBEN_R01516, A0A7L0DML4), Spsb3 (ROSBEN_R14655, A0A7L0DMU4), Wsb2 (ROSBEN_R07130, A0A7L0DPR4), Dtx1 (ROSBEN_R13180, A0A7L0DPS8), Ddb1_1 (ROSBEN_R15499, A0A7L0DQ28), Asb8 (ROSBEN_R13205, A0A7L0DQF6), Rnf182_1 (ROSBEN_R11753, A0A7L0DQG2)

Pathway: protein ubiquitination (protein modification) in Rostratula benghalensis.
